One subsystem of AGORA2 Adlercreutzia muris DSM 29508, a genome-scale metabolic model of Adlercreutzia muris DSM 29508, version 2.01: 9 reactions and 6 genes.

- ATP + NAD+ → ADP + H+ + NADP+ in the cytosol. NAD Kinase (EC 2.7.1.23), encoded by Adlercreutzia_muris_DSM_29508.RAST.CDS.944.
- dTTP + NAD+ → dTDP + H+ + NADP+ in the cytosol. NAD kinase (dTTP) (EC 2.7.1.23), encoded by Adlercreutzia_muris_DSM_29508.RAST.CDS.944.
- phosphate + N-Ribosylnicotinamide ⇌ H+ + Nicotinamide + alpha-D-Ribose 1-phosphate in the cytosol. Purine-Nucleoside Phosphorylase (EC 2.4.2.-, 2.4.2.1), encoded by Adlercreutzia_muris_DSM_29508.RAST.CDS.815.
- H2O + Nicotinamide → Nicotinate + Ammonium in the cytosol. nicotinamidase (EC 3.5.1.19), encoded by Adlercreutzia_muris_DSM_29508.RAST.CDS.2190.
- H+ + Nicotinate + 5-Phospho-alpha-D-ribose 1-diphosphate → Nicotinate D-ribonucleotide + Diphosphate in the cytosol. NAPRTase (EC 2.4.2.11), encoded by Adlercreutzia_muris_DSM_29508.RAST.CDS.1245.
- ATP + H+ + Nicotinate D-ribonucleotide → Deamino-NAD+ + Diphosphate in the cytosol. Nicotinate-Nucleotide Adenylyltransferase (EC 2.7.7.1, 2.7.7.18), encoded by Adlercreutzia_muris_DSM_29508.RAST.CDS.1430.
- ATP + Deamino-NAD+ + Ammonium → AMP + H+ + NAD+ + Diphosphate in the cytosol. NAD synthase (nh3) (EC 6.3.1.5, 6.3.5.1), encoded by Adlercreutzia_muris_DSM_29508.RAST.CDS.1507.
- 5,6-Dimethylbenzimidazole + Nicotinate D-ribonucleotide → N1-(5-Phospho-alpha-D-ribosyl)-5,6-dimethylbenzimidazole + H+ + Nicotinate in the cytosol. Nicotinate-nucleotide dimethylbenzimidazole phosphoribosyltransferase (EC 2.4.2.21), no gene assigned.
- H+ + Nicotinate + alpha-D-Ribose 1-phosphate ⇌ Nicotinate D-ribonucleoside + phosphate in the cytosol. nucleotide phosphatase (EC 2.4.2.1), encoded by Adlercreutzia_muris_DSM_29508.RAST.CDS.815.

Subsystem: NAD metabolism